RNA degradation - Hyphomonadaceae bacterium UKL13-1
KEGG pathway hbc03018
Organism: Hyphomonadaceae bacterium UKL13-1 (Prokaryotes > Bacteria > Alphaproteobacteria > unclassified Hyphomonadaceae)
Genes are placed on KEGG's reference pathway by orthology. The organism may not use every step.
Class: Genetic Information Processing > Folding, sorting and degradation

Genes:
  AEM38_14145: hypothetical protein [K08311; EC 3.6.1.-]
  AEM38_06065: hypothetical protein [K08300; EC 3.1.26.12]
  eno (AEM38_08020): enolase [K01689; EC 4.2.1.11]
  AEM38_15395: polynucleotide phosphorylase/polyadenylase [K00962; EC 2.7.7.8]
  AEM38_09655: hypothetical protein [K12573; EC 3.1.13.1]
  AEM38_08765: helicase [K05592; EC 5.6.2.7]
  AEM38_00575: helicase [K03654; EC 5.6.2.4]
  AEM38_15145: transcription termination factor Rho [K03628]
  AEM38_05560: beta-lactamase [K12574; EC 3.1.-.-]
  AEM38_16245: heat shock protein Hsp70 [K04043]
  dnaK (AEM38_12565): molecular chaperone DnaK [K04043]
  groEL (AEM38_03970): molecular chaperone GroEL [K04077; EC 5.6.1.7]
  AEM38_07070: hypothetical protein [K03666]
  AEM38_06800: polyphosphate kinase [K00937; EC 2.7.4.1]
  AEM38_09440: polyphosphate kinase [K22468; EC 2.7.4.34]
  AEM38_11010: hypothetical protein [K00970; EC 2.7.7.19]
